Tryptophan metabolism - Streptococcus porcinus
KEGG pathway spoc00380
Organism: Streptococcus porcinus (Prokaryotes > Bacteria > Bacilli > Streptococcus)
The steps and any description are KEGG's general ones. This genome's genes are matched to them by orthology.
Class: Metabolism > Amino acid metabolism

## Reactions
(Indol-3-yl)acetamide => Indole-3-acetate. (Indol-3-yl)acetamide + H2O <=> Indole-3-acetate + Ammonia (R03096, EC 3.5.1.4). Catalysed by amidase: nylA_1 (NCTC10925_00296), nylA_2 (NCTC10925_00839), gatA_2 (NCTC10925_01709).
2-Oxoadipate => Glutaryl-CoA. 2-Oxoadipate + CoA + NAD+ <=> Glutaryl-CoA + CO2 + NADH + H+ (R01933, EC 1.2.1.-). Catalysed by dihydrolipoyl dehydrogenase: lpd (NCTC10925_00398), NCTC10925_00772.
